Organism: Rattus norvegicus (translated from human by orthology)

Regulation collected from pathway and interaction resources:
Phosphorylation at Ser12 by Aurkb [SIGNOR; PMID 12686604]
Phosphorylation at Thr17 by Rock1 [SIGNOR; PMID 10574968, 12686604]; Aurkb [SIGNOR; PMID 12686604]
Phosphorylation at Ser28 by Cdk1 [PhosphoSite]; Gsk3b [PhosphoSite]; Gsk3a [PhosphoSite]
Phosphorylation at Ser32 by Cdk1 [PhosphoSite]; Gsk3b [PhosphoSite]; Gsk3a [PhosphoSite]
Phosphorylation at Ser60 by Aurkb [HPRD, KEA, NCI-PID, PhosphoNetworks, PhosphoSite, RLIMS-P, SIGNOR, dbPTM, phosphoELM; PMID 12686604]; Rock1 [HPRD, PhosphoSite, phosphoELM]
Phosphorylation at Thr76 by Rock1 [SIGNOR; PMID 10574968]
Phosphorylation at Thr77 by Rock1 [SIGNOR; PMID 10574968]

Target: Des
Identifier: P48675
Protein name: Desmin